A KEGG organism pathway
Organism: Mycoplasma seminis (Prokaryotes > Bacteria > Mycoplasmatota > Mycoplasma)
Projected from a reference pathway through KEGG orthologs, so not all of it need apply to this organism.

## Genes
- Q8852_01975: uracil-DNA glycosylase [K03648; EC 3.2.2.27]
- mutM (Q8852_02595): bifunctional DNA-formamidopyrimidine glycosylase/DNA-(apurinic or apyrimidinic site) lyase [K10563; EC 3.2.2.23, 4.2.99.18]
- Q8852_04265: deoxyribonuclease IV [K01151; EC 3.1.21.2]
- ligA (Q8852_04280): NAD-dependent DNA ligase LigA [K01972; EC 6.5.1.2]

The pathway described above: Base excision repair - Mycoplasma seminis
KEGG pathway mses03410
Class: Genetic Information Processing > Replication and repair
